Photosynthesis > photophosphorylation > chlororespiration > NADH dehydrogenase-like (NDH) complex > subcomplex B > component PnsB2/NDF2
Populus trichocarpa, MapMan bin assignment (PLAZA 5.0)

Identifier: 1.1.8.1.3.2
Parent bin: Photosynthesis > photophosphorylation > chlororespiration > NADH dehydrogenase-like (NDH) complex > subcomplex B

Genes assigned to this bin (1):
- LOC7491034 (photosynthetic NDH subunit of subcomplex B 2, chloroplastic)
